UDP-β-L-rhamnose biosynthesis

Organism: Malus domestica
Source: MdomesticaCyc enzyme list, placed on PMN pathways by enzyme name (computationally predicted pathway/genome database)

Reaction steps:
1. UDP-α-D-glucose => H2O + UDP-4-dehydro-6-deoxy-α-D-glucose (EC 4.2.1.76; UDP-GLUCOSE-46-DEHYDRATASE-RXN)
   enzyme: UDP-glucose 4,6-dehydratase, encoded by MD03G1250400, MD09G1154200, MD09G1154300, MD09G1154400, MD09G1154500, MD09G1154600, MD09G1154700, MD11G1270500, MD15G1106300, MD17G1140800
2. UDP-4-dehydro-6-deoxy-α-D-glucose <=> UDP-4-dehydro-β-L-rhamnose (EC 5.1.3; RXN-18332)
   enzyme: UDP-4-dehydro-6-deoxy-alpha-D-glucose 3,5-epimerase, encoded by MD03G1138100, MD03G1250400, MD04G1069500, MD06G1070600, MD09G1154200, MD09G1154300, MD09G1154400, MD09G1154500, MD09G1154600, MD09G1154700, MD11G1270500, MD15G1106300, MD17G1140800
3. UDP-4-dehydro-β-L-rhamnose + NADPH + H+ => UDP-β-L-rhamnose + NADP+ (EC 1.1.1; RXN-10740)
   enzyme: UDP-4-keto-rhamnose-4-keto-reductase, encoded by MD03G1138100, MD03G1250400, MD04G1069500, MD06G1070600, MD09G1154200, MD09G1154300, MD09G1154400, MD09G1154500, MD09G1154600, MD09G1154700, MD11G1270500, MD15G1106300, MD17G1140800

Genes (13): MD03G1250400, MD09G1154200, MD09G1154300, MD09G1154400, MD09G1154500, MD09G1154600, MD09G1154700, MD11G1270500, MD15G1106300, MD17G1140800, MD03G1138100, MD04G1069500, MD06G1070600

Identifier: PWY-3261
Synonyms: UDP-L-rhamnose biosynthesis
Pathway class: UDP-sugar Biosynthesis
Part of: UDP-sugars interconversion
Evidence in the reference record: computational

Summary (from the reference record of this pathway):
General Information: L-Rhamnose is a component of the plant cell wall pectic polysaccharides rhamnogalacturonan I and rhamnogalacturonan II and is also present in diverse secondary metabolites incliding anthocyanins, flavonoids and triterpenoids. Rhamnosyl transferases have been shown to utilize UDP-β-L-rhamnose as the donor substrate [PMID 1939145, 15020741], although in mung bean (Vigna radiata), both dTDP-β-L-Rhamnose and UDP-β-L-rhamnose were reported to act as sugar donors for the rhamnosylation of flavonoids [PMID 13864832]. In general UDP-D-glucose is used in plants rather than dTDP-D-glucose as a precursor in the de novo synthesis of L-rhamnose. Pathway Characteristics: Although the biosynthesis of UDP-L-rhamnose from UDP-D-glucose in Arabidopsis is thought to occur in one step through trifunctional enzymes (see reaction UDP-α-D-glucose + NADPH + H+ = UDP-L-rhamnose + NADP+ + H2O) [PMID 11554483], a second route has been postulated which presumes two enzymatic steps: first the conversion of UDP-D-glucose into UDP-4-keto-6-deoxy-L-mannose via an unidentified UDP-D-glucose-4,6-dehydratase followed by a final conversion to UDP-L-rhamnose via NRS/ER, an enzyme which has been shown to be able to catalyse in vitro the conversion of UDP-4-keto-6-deoxy-L-mannose into UDP-L-rhamnose [PMID 15020741]. To date RHM1 (a paralog of MUM4 which has been postulated to have the trifunctional activity mention hereabove) has been shown to possess a dehydratase domain that can catalyze the conversion of UDP-D-glucose into the reaction intermediate UDP-4-dehydro-6-deoxy-D-glucose; the enzyme could not however be fully expressed in E. coli [PMID 16766693].
